molybdenum cofactor biosynthesis

Organism: Hordeum vulgare subsp. vulgare
Source: BarleyCyc enzyme list, placed on PMN pathways by enzyme name (computationally predicted pathway/genome database)

Identifier: PWY-6823
Pathway class: Molybdenum-Containing Cofactor Biosynthesis
Linked pathways: molybdopterin -> molybdenum cofactor biosynthesis
Evidence in the reference record: experimental

Summary (from the reference record of this pathway):
General Background The transition element molybdenum (Mo) has been long known as an essential micronutrient across the kingdoms of plants, animals, fungi and bacteria. However, molybdate itself is catalytically inactive and, with the exception of bacterial nitrogenase, needs to be activated through complexation by a special cofactor. There are several molybdenum cofactors, including molybdopterin (MPT), guanylyl molybdenum cofactor (MGD), cytidylyl molybdenum cofactor, or others [PMID 1587808]. The chemical nature and biosynthesis of molybdenum cofactors have been investigated in detail in bacteria [PMID 7836363, 8514783, 8514782, 1587808, 14761975] and plants [PMID 16669776, 16784786, 12147719, 16234918, 9421926]. All of the different cofactors are synthesized from molybdopterin (MPT). The variability of the molybdenum cofactors found in bacteria is achieved by the attachment of GMP, AMP, IMP, or CMP to the phosphate group of MPT. The MPT structure is conserved in all organisms and it has been demonstrated that its biosynthesis is preserved in bacteria and plants alike. It is produced from GTP via cyclic pyranopterin monophosphate (precursor Z) in two steps catalyzed by cyclic pyranopterin monophosphate synthase and molybdopterin synthase [PMID 7890743]. The small subunits of MPT synthases from different organisms (such as the bacterial MoaD protein) contain a double glycine motif at the C terminus. The free carboxylate group of the terminal glycine is activated by an accessory protein (MoeB in bacteria, MOCS3 in humans and Cnx5 in plants) to a carboxy-adenylate form, which is then sulfurylated by a sulfurase, resulting in a thiocarboxylate. Each small subunit in the complex donates the sulfur atom of the thiocarboxylate to cyclic pyranopterin monophosphate, resulting in formation of molybdopterin [PMID 11459846]. The insertion of Mo into molybdopterin, forming the biologically active prosthetic group, is catalyzed in eukaryotes by a multifunctional two-domain protein. The protein first activates molybdopterin to adenylyl-molybdopterin [PMID 15504727, 9341109, 11554796, 12590921, 10823911] and then inserts molybdate into the cofactor in a step that involves AMP cleavage [PMID 16636046, 15504727]. In a somewhat analogous manner, in Escherichia coli the MoeA protein mediates ligation of Mo to molybdopterin while the MogA protein enhances this process in an ATP-dependent manner [PMID 17198377]. The insertion of Mo coincides with the release of copper bound to the molybdopterin dithiolate sulfur [PMID 15306815] which seems to play a more stabilizing role of MPT-AMP than being actively involved in Mo insertion [PMID 16636046]. About This Pathway A difference between the prokaryotic and eukaryotic pathways occurs early in the pathway. In the bacterial pathway, the cysteine desulfurase (IscS) transfers a sulfur atom from L-cysteine directly to the small subunit of the MPT synthase, MoaD. In the eukaryotic pathway the sulfur from L-cysteine is first transferred to a cysteine desulfurylase (NFS1) [PMID 18650437], which transfers it to the sulfurylase domain of MOCS3. The latter transfers the sulfur to the small subunit of the molybdopterin synthase. Other differences between the two pathways are at the enzyme level. Some of the eukaryotic enzymes are fusion proteins with two functional domains, each catalyzing a different step in the pathway, while the bacterial proteins are single domain enzymes and catalyze only a single step.

Reactions in order:
1. S-adenosyl-L-methionine + GTP + a reduced two electron carrier => (8S)-3',8-cyclo-7,8-dihydroguanosine 5'-triphosphate + L-methionine + 5'-deoxyadenosine + an oxidized electron carrier + H+ (EC 4.1.99.22; RXN-8340)
   enzyme: GTP 3',8'-cyclase, encoded by HORVU.MOREX.r3.2HG0173390, HORVU.MOREX.r3.5HG0434150
2. (8S)-3',8-cyclo-7,8-dihydroguanosine 5'-triphosphate => cyclic pyranopterin phosphate + diphosphate (EC 4.6.1.17; RXN-17809)
   enzyme: cyclic pyranopterin monophosphate synthase, encoded by HORVU.MOREX.r3.2HG0173390
3. cyclic pyranopterin phosphate + 2 thiocarboxylated [small subunit of molybdopterin synthase] + H2O => molybdopterin + 2 small subunit of molybdopterin synthase + 3 H+ (EC 2.8.1.12; RXN-8342)
   enzyme: molybdopterin synthase, encoded by HORVU.MOREX.r3.5HG0476000
   follows step 5
4. a small subunit of molybdopterin synthase + ATP + H+ => a carboxy-adenylated [small subunit of molybdopterin synthase] + diphosphate (EC 2.7.7.80; RXN-11361)
   enzyme: molybdopterin-synthase adenylyltransferase, encoded by HORVU.MOREX.r3.7HG0656440
5. a carboxy-adenylated [small subunit of molybdopterin synthase] + a [molybdopterin synthase sulfurtransferase]-S-sulfanyl-L-cysteine + a reduced two electron carrier => a thiocarboxylated [small subunit of molybdopterin synthase] + a [molybdopterin synthase sulfurtransferase]-L-cysteine + AMP + an oxidized electron carrier + H+ (EC 2.8.1.11; RXN-12473)
   enzyme: molybdopterin synthase sulfurtransferase, encoded by HORVU.MOREX.r3.7HG0656440
6. H+ + molybdopterin + ATP => adenylyl-molybdopterin + diphosphate (EC 2.7.7.75; RXN-8344)
   no enzyme is linked to this step in the database
   follows step 3
7. adenylyl-molybdopterin + molybdate + H+ => MoO2-molybdopterin cofactor + AMP + H2O (EC 2.10.1.1; RXN-8348)
   enzyme: molybdopterin molybdotransferase, encoded by HORVU.MOREX.r3.2HG0201860
8. L-cysteine + an [L-cysteine desulfurase]-L-cysteine <=> L-alanine + an [L-cysteine desulfurase]-S-sulfanyl-L-cysteine (EC 2.8.1.7; RXN0-308)
   no enzyme is linked to this step in the database

Genes (5): HORVU.MOREX.r3.2HG0173390, HORVU.MOREX.r3.5HG0434150, HORVU.MOREX.r3.5HG0476000, HORVU.MOREX.r3.7HG0656440, HORVU.MOREX.r3.2HG0201860
